UDP-alpha-D-glucuronate biosynthesis in Chlorocebus sabaeus

Class: Nucleotide-sugar biosynthesis. Proteins placed by automatic annotation (unreviewed entries).

Sub-pathway: UDP-alpha-D-glucuronate from UDP-alpha-D-glucose
Step 1 of 1: UDP-glucose 6-dehydrogenase (EC 1.1.1.22). Genes: ENSCSAG00000016955.1 (A0A0D9RWK1)
  UDP-alpha-D-glucose + 2 NAD(+) + H2O = UDP-alpha-D-glucuronate + 2 NADH + 3 H(+) [RHEA:23596]
